A KEGG organism pathway
Organism: Acidothermus cellulolyticus (Prokaryotes > Bacteria > Actinomycetota > Acidothermus)
Genes are placed on KEGG's reference pathway by orthology. The organism may not use every step.

Reaction sequence 1
1) D-Glucose 1-phosphate => dTDP-glucose. dTTP + D-Glucose 1-phosphate <=> Diphosphate + dTDP-glucose (R02328, EC 2.7.7.24). Catalysed by glucose-1-phosphate thymidylyltransferase: Acel_0413.
2) dTDP-glucose => dTDP-4-oxo-6-deoxy-D-glucose. dTDP-glucose <=> dTDP-4-oxo-6-deoxy-D-glucose + H2O (R06513, EC 4.2.1.46). Catalysed by dTDP-glucose 4,6-dehydratase: Acel_0415.
3) dTDP-4-oxo-6-deoxy-D-glucose <=> dTDP-4-dehydro-beta-L-rhamnose (R06514, EC 5.1.3.13). Catalysed by dTDP-4-dehydrorhamnose 3,5-epimerase: Acel_0568.
4) dTDP-4-dehydro-beta-L-rhamnose => dTDP-L-rhamnose. dTDP-L-rhamnose + NADP+ <=> dTDP-4-dehydro-beta-L-rhamnose + NADPH + H+ (R02777, EC 1.1.1.133). Catalysed by dTDP-4-dehydrorhamnose reductase: Acel_0416.

Name of this pathway: Polyketide sugar unit biosynthesis - Acidothermus cellulolyticus
KEGG pathway ace00523
Class: Metabolism > Metabolism of terpenoids and polyketides

Modules complete in this genome
- dTDP-L-Rha biosynthesis, Glc-1P => dTDP-L-Rha (M00793)
